Organism: Acanthopleuribacter pedis. Proteins placed by automatic annotation (unreviewed entries).

Sub-pathway: isopentenyl diphosphate from 1-deoxy-D-xylulose 5-phosphate
Step 1 of 6: 1-deoxy-D-xylulose-5-phosphate reductoisomerase (EC 1.1.1.267). Genes: dxr (J3U88_27185, A0A8J7U555)
  2-C-methyl-D-erythritol 4-phosphate + NADP(+) = 1-deoxy-D-xylulose 5-phosphate + NADPH + H(+) [RHEA:13717]
Step 3 of 6: 4-(cytidine 5'-diphospho)-2-C-methyl-D-erythritol kinase (EC 2.7.1.148). Genes: ispE (J3U88_15830, A0A8J7QGJ6)
  4-CDP-2-C-methyl-D-erythritol + ATP = 4-CDP-2-C-methyl-D-erythritol 2-phosphate + ADP + H(+) [RHEA:18437]
Step 4 of 6: 2-C-methyl-D-erythritol 2,4-cyclodiphosphate synthase (EC 4.6.1.12); 2-C-methyl-D-erythritol 4-phosphate cytidylyltransferase (EC 2.7.7.60). Genes: ispDF (J3U88_00590, A0A8J7Q3G7)
  4-CDP-2-C-methyl-D-erythritol 2-phosphate = 2-C-methyl-D-erythritol 2,4-cyclic diphosphate + CMP [RHEA:23864]
  2-C-methyl-D-erythritol 4-phosphate + CTP + H(+) = 4-CDP-2-C-methyl-D-erythritol + diphosphate [RHEA:13429]
Step 5 of 6: (E)-4-hydroxy-3-methylbut-2-enyl-diphosphate synthase (flavodoxin) (EC 1.17.7.3). Genes: ispG (J3U88_12100, A0A8J7Q944)
  (2E)-4-hydroxy-3-methylbut-2-enyl diphosphate + oxidized [flavodoxin] + H2O + 2 H(+) = 2-C-methyl-D-erythritol 2,4-cyclic diphosphate + reduced [flavodoxin] [RHEA:43604]
Step 6 of 6: 4-hydroxy-3-methylbut-2-enyl diphosphate reductase (EC 1.17.7.4). Genes: ispH (J3U88_16565, A0A8J7QH59)
  dimethylallyl diphosphate + 2 oxidized [2Fe-2S]-[ferredoxin] + H2O = (2E)-4-hydroxy-3-methylbut-2-enyl diphosphate + 2 reduced [2Fe-2S]-[ferredoxin] + 2 H(+) [RHEA:24825]
  isopentenyl diphosphate + 2 oxidized [2Fe-2S]-[ferredoxin] + H2O = (2E)-4-hydroxy-3-methylbut-2-enyl diphosphate + 2 reduced [2Fe-2S]-[ferredoxin] + 2 H(+) [RHEA:24488]

Pathway: isopentenyl diphosphate biosynthesis via DXP pathway (isoprenoid biosynthesis) in Acanthopleuribacter pedis.
